A KEGG organism pathway
Organism: Desulfobulbus propionicus (Prokaryotes > Bacteria > Thermodesulfobacteriota > Desulfobulbus)
The steps and any description are KEGG's general ones. This genome's genes are matched to them by orthology.

Interactions and regulation (reference wiring, genes placed by orthology):
- Despr_2044 [ptsI] activates Despr_2045 [ptsH] by phosphorylation.
- Nitrogen is linked to Despr_0510 [ptsN] (relation type not given).

Genes:
- Despr_2044: phosphoenolpyruvate-protein phosphotransferase [K08483; EC 2.7.3.9]
- Despr_2045: phosphocarrier, HPr family [K02784]
- Despr_0510: putative PTS IIA-like nitrogen-regulatory protein PtsN [K02806; EC 2.7.1.-]

Name of this pathway: Phosphotransferase system (PTS) - Desulfobulbus propionicus
KEGG pathway dpr02060
Class: Environmental Information Processing > Membrane transport
